MapMan bin: RNA processing > RNA surveillance > non-canonical RNA decapping and decay > exoribonuclease (RAT1/XRN2)
Species: Triticum dicoccoides
Database: MapMan bin assignment (PLAZA 5.0)
Identifier: 16.4.3.2
Parent bin: RNA processing > RNA surveillance > non-canonical RNA decapping and decay

Genes assigned to this bin (3):
- LOC119269753 (5'-3' exoribonuclease 3-like)
- LOC119277762 (5'-3' exoribonuclease 3-like)
- LOC119358824 (5'-3' exoribonuclease 3-like)
